GMP biosynthesis in Alistipes indistinctus YIT 12060

Class: Purine metabolism. Proteins placed by automatic annotation (unreviewed entries).

Sub-pathway: GMP from XMP (L-Gln route)
Step 1 of 1: GMP synthase (glutamine-hydrolyzing) (EC 6.3.5.2). Genes: guaA (HMPREF9450_01829, G5HB14)
  XMP + L-glutamine + ATP + H2O = GMP + L-glutamate + AMP + diphosphate + 2 H(+) [RHEA:11680]
